Pyruvate fermentation in Kluyvera genomosp. 2

Class: Fermentation. Proteins placed by automatic annotation (unreviewed entries).

Sub-pathway: formate from pyruvate
Step 1 of 1: formate C-acetyltransferase (EC 2.3.1.54). Genes: pflB (C8256_17200, A0A2T2XZI3)
  formate + acetyl-CoA = pyruvate + CoA [RHEA:11844]
